1,4-dihydroxy-2-naphthoate biosynthesis in Halobacillus trueperi

Class: Quinol/quinone metabolism. Proteins placed by automatic annotation (unreviewed entries).

Sub-pathway: 1,4-dihydroxy-2-naphthoate from chorismate
Step 1 of 7: isochorismate synthase (EC 5.4.4.2). Genes: menF (DYE48_18100, A0A3E0J1L8)
  chorismate = isochorismate [RHEA:18985]
Step 2 of 7: 2-succinyl-5-enolpyruvyl-6-hydroxy-3-cyclohexene-1-carboxylic-acid synthase (EC 2.2.1.9). Genes: menD (DYE48_18095, A0A3E0J1S4)
  isochorismate + 2-oxoglutarate + H(+) = 5-enolpyruvoyl-6-hydroxy-2-succinyl-cyclohex-3-ene-1-carboxylate + CO2 [RHEA:25593]
Step 3 of 7: 2-succinyl-6-hydroxy-2,4-cyclohexadiene-1-carboxylate synthase (EC 4.2.99.20). Genes: menH (DYE48_18090, A0A3E0J1J6)
  5-enolpyruvoyl-6-hydroxy-2-succinyl-cyclohex-3-ene-1-carboxylate = (1R,6R)-6-hydroxy-2-succinyl-cyclohexa-2,4-diene-1-carboxylate + pyruvate [RHEA:25597]
Step 5 of 7: o-succinylbenzoate--CoA ligase (EC 6.2.1.26). Genes: menE (DYE48_18080, A0A3E0J1J1)
  2-succinylbenzoate + ATP + CoA = 2-succinylbenzoyl-CoA + AMP + diphosphate [RHEA:17009]
Step 6 of 7: 1,4-dihydroxy-2-naphthoyl-CoA synthase (EC 4.1.3.36). Genes: menB (DYE48_18085, A0A3D8VRF1)
  2-succinylbenzoyl-CoA + H(+) = 1,4-dihydroxy-2-naphthoyl-CoA + H2O [RHEA:26562]

Not placed at a step:
Other members. Genes: menC (DYE48_18075, A0A3E0J1I8)
